Valine, leucine and isoleucine biosynthesis in Candidatus Bacteroides intestinigallinarum
Subsystem of 2838470.7 (emmamglass/ProbioticsAndWomensHealth), a genome-scale metabolic model of Candidatus Bacteroides intestinigallinarum. It holds 17 reactions and 9 genes.
The model file names no subsystems; reactions are grouped by the subsystem or pathway that their identifiers have in BiGG, VMH, KEGG or MetaCyc, so a group may be only a fragment of its pathway.
Identifiers like boa:Bovatus_01916 are KEGG genes, often of other species, which seem to stand in for this genome's matching genes.

1. Isopropylmalate Isomerase, EC 4.2.1.33
   3-Isopropylmalate <-> H2O + 2-Isopropylmaleate  (cytosol)
   Genes: boa:Bovatus_01916 or bxy:BXY_15020

2. Isopropylmalate Isomerase, EC 4.2.1.33
   2-Isopropylmalate <-> 2-Isopropylmaleate + H2O  (cytosol)
   Genes: boa:Bovatus_01916 or bxy:BXY_15020

3. (S)-2-acetolactate pyruvate-lyase (carboxylating), EC 2.2.1.6, 4.1.3.18
   2 Pyruvate + H+ -> CO2 + (2S)-2-hydroxy-2-methyl-3-oxobutanoate  (cytosol)
   Genes: bcae:A4V03_13515 or bxy:BXY_12260

4. (R)-2,3-Dihydroxy-3-methylbutanoate:NADP+ oxidoreductase (isomerizing), EC 1.1.1.86
   NADPH + H+ + (2S)-2-hydroxy-2-methyl-3-oxobutanoate <-> NADP + (2R)-2,3-dihydroxy-3-methylbutanoate  (cytosol)
   Genes: bxy:BXY_12280

5. (R)-2,3-Dihydroxy-3-methylbutanoate hydro-lyase, EC 4.2.1.9
   (2R)-2,3-dihydroxy-3-methylbutanoate -> H2O + 3-Methyl-2-oxobutanoate  (cytosol)
   Genes: bxy:BXY_12240

6. 2-Isopropylmalate Synthase, EC 2.3.3.13, 4.1.3.12
   H2O + Acetyl-CoA + 3-Methyl-2-oxobutanoate -> CoA + H+ + 2-Isopropylmalate  (cytosol)
   Genes: boa:Bovatus_01917

7. (S)-2-Acetolactate methylmutase, EC 1.1.1.86, 5.4.99.3
   (2S)-2-hydroxy-2-methyl-3-oxobutanoate <-> 2-Oxo-3-hydroxyisovalerate  (cytosol)
   Genes: bxy:BXY_12280

8. (R)-2,3-Dihydroxy-3-methylbutanoate:NADP+ oxidoreductase, EC 1.1.1.86
   NADP + 2,3-Dihydroxy-isovalerate <-> NADPH + H+ + 2-Oxo-3-hydroxyisovalerate  (cytosol)
   Genes: bxy:BXY_12280

9. (2R,3S)-3-isopropylmalate:NAD+ oxidoreductase, EC 1.1.1.85
   NAD + 3-Isopropylmalate <-> 2-isopropyl-3-oxosuccinate + NADH + H+  (cytosol)
   Genes: boa:Bovatus_01913

10. Dihydroxy-Acid Dehydratase, EC 4.2.1.9
   2,3-Dihydroxy-3-methylvalerate -> H2O + 3MOP  (cytosol)
   Genes: bxy:BXY_12240

11. (R)-2,3-Dihydroxy-3-methylpentanoate:NADP+ oxidoreductase, EC 1.1.1.86
   NADP + 2,3-Dihydroxy-3-methylvalerate <-> NADPH + H+ + (R)-3-Hydroxy-3-methyl-2-oxopentanoate  (cytosol)
   Genes: bxy:BXY_12280

12. (S)-2-Aceto-2-hydroxybutanoate:NADP+ oxidoreductase (isomerizing), EC 1.1.1.86, 5.4.99.3
   2-Aceto-2-hydroxybutanoate <-> (R)-3-Hydroxy-3-methyl-2-oxopentanoate  (cytosol)
   Genes: bxy:BXY_12280

13. (R)-citramalate synthase, EC 2.3.1.182
   H2O + Pyruvate + Acetyl-CoA -> CoA + H+ + D-Citramalate  (cytosol)
   Genes: boa:Bovatus_01914

14. (R)-2-Methylmalate Hydro-Lyase, EC 4.2.1.35
   D-Citramalate <-> H2O + Citraconate  (cytosol)
   Genes: boa:Bovatus_01916 or bxy:BXY_15020

15. 2-methylmaleate hydratase
   Citraconate + H2O <-> D-erythro-3-Methylmalate  (cytosol)
   Genes: boa:Bovatus_01916 or bxy:BXY_15020

16. (2R,3S)-3-methylmalate:NAD+ oxidoreductase, EC 1.1.1.85
   NAD + D-erythro-3-Methylmalate -> NADH + CO2 + 2-Oxobutyrate  (cytosol)
   Genes: boa:Bovatus_01913

17. Acetolactate Synthase, EC 2.2.1.6
   Pyruvate + H+ + 2-Oxobutyrate <-> CO2 + 2-Aceto-2-hydroxybutanoate  (cytosol)
   Genes: bcae:A4V03_13515 or bxy:BXY_12260